Lysine biosynthesis in Pandoraea pnomenusa 3kgm

Genome GCF_000590495.2 (Betaproteobacteria); 11 of 12 orthologous groups present.

- MetL1, Aspartate kinase (COG0527; EC 2.7.2.4): U875_RS14315 (WP_023596567.1, 416 aa)
  L-aspartate + ATP = 4-phospho-L-aspartate + ADP
- Asd, Aspartate-semialdehyde dehydrogenase (COG0136; EC 1.2.1.11): U875_RS14465 (WP_023596596.1, 376 aa)
  L-aspartate 4-semialdehyde + phosphate + NADP(+) = 4-phospho-L-aspartate + NADPH + H(+)
- DapA, 4-hydroxy-tetrahydrodipicolinate synthase (COG0329; EC 4.3.3.7): U875_RS03600 (WP_023594456.1, 303 aa), U875_RS10695 (WP_052167272.1, 320 aa), U875_RS10905 (WP_023595891.1, 301 aa), U875_RS14815 (WP_023596660.1, 305 aa), U875_RS16965 (WP_023597090.1, 303 aa), U875_RS17725 (WP_023597232.1, 293 aa)
  L-aspartate 4-semialdehyde + pyruvate = (2S,4S)-4-hydroxy-2,3,4,5-tetrahydrodipicolinate + H2O + H(+)
- DapB, 4-hydroxy-tetrahydrodipicolinate reductase (COG0289; EC 1.17.1.8): U875_RS02275 (WP_031627068.1, 265 aa)
  (1) (S)-2,3,4,5-tetrahydrodipicolinate + NAD(+) + H2O = (2S,4S)-4-hydroxy-2,3,4,5-tetrahydrodipicolinate + NADH + H(+). (2) (S)-2,3,4,5-tetrahydrodipicolinate + NADP(+) + H2O = (2S,4S)-4-hydroxy-2,3,4,5-tetrahydrodipicolinate + NADPH + H(+)
- DapD, Tetrahydrodipicolinate N-succinyltransferase (COG2171; EC 2.3.1.117): U875_RS12780 (WP_023596259.1, 275 aa)
  (S)-2,3,4,5-tetrahydrodipicolinate + succinyl-CoA + H2O = (S)-2-succinylamino-6-oxoheptanedioate + CoA
- AbgB, N-acetyldiaminopimelate deacetylase (COG1473; EC 3.5.1.47): U875_RS01440 (WP_023594045.1, 398 aa), U875_RS09955 (WP_023595700.1, 423 aa), U875_RS18670 (WP_023597412.1, 399 aa), U875_RS20120 (WP_023597696.1, 388 aa), U875_RS22620 (WP_023598185.1, 396 aa)
  N-acetyl-(2S,6S)-2,6-diaminopimelate + H2O = (2S,6S)-2,6-diaminopimelate + acetate
- DapF, Diaminopimelate epimerase (COG0253; EC 5.1.1.7): U875_RS22105 (WP_023872800.1, 283 aa)
  (2S,6S)-2,6-diaminopimelate = meso-2,6-diaminopimelate
- LysA, Diaminopimelate decarboxylase (COG0019; EC 4.1.1.20): U875_RS00400 (WP_023593848.1, 422 aa)
  meso-2,6-diaminopimelate + H(+) = L-lysine + CO2
- ARO8, 2-aminoadipate aminotransferase (COG1167; EC 2.6.1.39): U875_RS00185 (WP_023593820.1, 464 aa), U875_RS03770 (WP_224785283.1, 517 aa), U875_RS05260 (WP_023594780.1, 475 aa), U875_RS05435 (WP_235210147.1, 473 aa), U875_RS07105 (WP_023595141.1, 517 aa), U875_RS15160 (WP_023596728.1, 481 aa), U875_RS15180 (WP_023596732.1, 396 aa), U875_RS19540 (WP_023597581.1, 511 aa), U875_RS20105 (WP_023597693.1, 398 aa), U875_RS21710 (WP_023598006.1, 482 aa), U875_RS22700 (WP_023598201.1, 454 aa)
  L-2-aminoadipate + 2-oxoglutarate = 2-oxoadipate + L-glutamate
- LysX, LysW-2-aminoadipate ligase (COG0189; EC 6.3.2.43): U875_RS20785 (WP_023597828.1, 312 aa)
  [amino-group carrier protein]-C-terminal-L-glutamate + L-2-aminoadipate + ATP = [amino-group carrier protein]-C-terminal-N-(1,4-dicarboxybutan-1-yl)-L-glutamine + ADP + phosphate + H(+)
- Saccharopine reductase, EC 1.5.1.10 (COG1748): U875_RS21555 (WP_023597977.1, 365 aa)
Not found in this genome: Lys2b (COG3320)
